One subsystem of Gut microbiome atlas model msp_1405, a genome-scale metabolic model of unclassified Lachnospiraceae (metagenomic species pangenome msp_1405): 6 reactions.
The model file names no subsystems; reactions are grouped by the subsystem or pathway that their identifiers have in BiGG, VMH, KEGG or MetaCyc, so a group may be only a fragment of its pathway.

1. 2,5-dioxopentanoate:NADP+ 5-oxidoreductase, EC 1.2.1.26
   H2O + NADP + 2,5-Dioxopentanoate -> NADPH + 2-Oxoglutarate + 2 H+  (cytosol)

2. D-xylose:NADP+ 1-oxidoreductase, EC 1.1.1.179
   NADP + Xylose <-> NADPH + H+ + D-Xylonolactone  (cytosol)

3. ATP:D-xylulose 5-phosphotransferase, EC 2.7.1.17
   ATP + D-Lyxulose -> ADP + D-Xylulose5-phosphate  (cytosol)

4. ATP:L-rhamnulose 1-phosphotransferase, EC 2.7.1.5
   ATP + L-Lyxulose <-> ADP + L-Xylulose 1-phosphate  (cytosol)

5. D-Mannonate:NAD+ 5-oxidoreductase, EC 1.1.1.57
   NAD + D-Mannonate <-> NADH + H+ + D-Fructuronate  (cytosol)

6. beta-D-Glucuronoside glucuronosohydrolase, EC 3.2.1.31
   H2O + Glucuronide -> Alcohol + Glucuronate  (cytosol)

Subsystem: Pentose and glucuronate interconversions